Coenzyme A biosynthesis in Polymorphobacter multimanifer

Class: Cofactor biosynthesis. Proteins placed by automatic annotation (unreviewed entries).

Sub-pathway: CoA from (R)-pantothenate
Step 1 of 5: pantothenate kinase (EC 2.7.1.33). Genes: coaX (FHS79_000438, A0A841L148)
  (R)-pantothenate + ATP = (R)-4'-phosphopantothenate + ADP + H(+) [RHEA:16373]
Step 3 of 5: phosphopantothenoylcysteine decarboxylase (EC 4.1.1.36); phosphopantothenate--cysteine ligase (CTP) (EC 6.3.2.5). Genes: coaBC (FHS79_000665, A0A841LBZ0)
  N-[(R)-4-phosphopantothenoyl]-L-cysteine + H(+) = (R)-4'-phosphopantetheine + CO2 [RHEA:16793]
  (R)-4'-phosphopantothenate + L-cysteine + CTP = N-[(R)-4-phosphopantothenoyl]-L-cysteine + CMP + diphosphate + H(+) [RHEA:19397]
Step 4 of 5: pantetheine-phosphate adenylyltransferase (EC 2.7.7.3). Genes: coaD (FHS79_001046, A0A841L2Q8)
  (R)-4'-phosphopantetheine + ATP + H(+) = 3'-dephospho-CoA + diphosphate [RHEA:19801]
Step 5 of 5: dephospho-CoA kinase (EC 2.7.1.24). Genes: coaE (FHS79_001552, A0A841L538)
  3'-dephospho-CoA + ATP = ADP + CoA + H(+) [RHEA:18245]
